Membrane Lipid Metabolism in Halanaerobium congolense WG6
Subsystem of EMBL GEMs Halanaerobium congolense WG6, a genome-scale metabolic model of Halanaerobium congolense WG6. It holds 32 reactions and 11 genes.
The model file names no subsystems; reactions are grouped by the subsystem or pathway that their identifiers have in BiGG, VMH, KEGG or MetaCyc, so a group may be only a fragment of its pathway.

- 2 Acetyl-CoA <=> Acetoacetyl-CoA + CoA in the cytosol. Acetyl-CoA C-acetyltransferase (EC 2.3.1.9), encoded by WP_089716314.1 or WP_089716315.1.
- Acetyl-CoA + Butanoyl-CoA <=> 3-Oxohexanoyl-CoA + CoA in the cytosol. Acetyl-CoA C-acyltransferase (butanoyl-CoA) (r) (EC 2.3.1.9), encoded by WP_089716315.1.
- 3-Oxohexanoyl-CoA + H+ + NADH <=> (S)-3-Hydroxyhexanoyl-CoA + NAD+ in the cytosol. 3-hydroxyacyl-CoA dehydrogenase (3-oxohexanoyl-CoA) (EC 1.1.1.35), no gene assigned.
- (S)-3-Hydroxyhexanoyl-CoA <=> H2O + Trans-Hex-2-enoyl-CoA in the cytosol. 3-hydroxyacyl-CoA dehydratase (3-hydroxyhexanoyl-CoA) (EC 4.2.1.74), encoded by WP_089716726.1.
- (S)-3-Hydroxyhexanoyl-CoA + NAD+ => 3-Oxohexanoyl-CoA + H+ + NADH in the cytosol. 3-hydroxyacyl-CoA dehydrogenase (3-oxohexanoyl-CoA) (EC 1.1.1.35), encoded by WP_089716166.1.
- Acetyl-CoA + ATP + Bicarbonate => ADP + H+ + Malonyl-CoA + Phosphate in the cytosol. Acetyl-CoA carboxylase (EC 6.4.1.2), encoded by WP_089716105.1 and WP_089716107.1.
- Acyl carrier protein + Malonyl-CoA <=> CoA + Malonyl-[acyl-carrier protein] in the cytosol. Malonyl-CoA-ACP transacylase (EC 2.3.1.86), encoded by C7954_RS00465 and WP_073159030.1.
- Acetyl-ACP + H+ + Malonyl-[acyl-carrier protein] => Acyl carrier protein + Acetoacetyl-ACP + CO2 in the cytosol. Beta-ketoacyl-ACP synthase (EC 2.3.1.86), encoded by WP_073159028.1 or WP_073159032.1 or WP_089716320.1.
- Acyl carrier protein + Acetyl-CoA <=> Acetyl-ACP + CoA in the cytosol. Acetyl-CoA ACP transacylase (EC 2.3.1.86), encoded by WP_073159028.1 or WP_073159032.1 or (C7954_RS00465 and WP_089716320.1).
- Acetyl-CoA + H+ + Malonyl-[acyl-carrier protein] => Acetoacetyl-ACP + CO2 + CoA in the cytosol. Beta-ketoacyl-ACP synthase (2) (EC 2.3.1.180), encoded by WP_073159028.1 or WP_073159032.1 or WP_089716320.1.
- H+ + Malonyl-[acyl-carrier protein] => Acetyl-ACP + CO2 in the cytosol. Malonyl-ACP decarboxylase (EC 4.1.1.87), encoded by WP_073159028.1 or WP_073159032.1.
- FAD + Stearoyl-CoA (n-C18:0CoA) <=> FADH2 + Trans-Octadec-2-enoyl-CoA in the cytosol. Acyl-CoA dehydrogenase (octadecanoyl-CoA), no gene assigned.
- Octadecenoyl-CoA (n-C18:1CoA) <=> Trans-Octadec-2-enoyl-CoA in the cytosol. 3-cis-2-trans-enoyl-CoA isomerase (EC 5.3.3.8), encoded by WP_089716166.1 or WP_089716726.1.
- (S)-3-Hydroxyoctadecanoyl-CoA <=> H2O + Trans-Octadec-2-enoyl-CoA in the cytosol. 3-hydroxyacyl-CoA dehydratase (3-hydroxyoctadecanoyl-CoA) (EC 4.2.1.134), encoded by WP_089716726.1.
- Tetradecenoyl-CoA (n-C14:1CoA) <=> Trans-Tetradec-2-enoyl-CoA in the cytosol. 3-cis-2-trans-enoyl-CoA isomerase (EC 5.3.3.8), encoded by WP_089716166.1 or WP_089716726.1.
- (S)-3-Hydroxytetradecanoyl-CoA <=> H2O + Trans-Tetradec-2-enoyl-CoA in the cytosol. 3-hydroxyacyl-CoA dehydratase (3-hydroxytetradecanoyl-CoA) (EC 4.2.1.74), encoded by WP_089716726.1.
- Hexadecenoyl-CoA (n-C16:1CoA) <=> Trans-Hexadec-2-enoyl-CoA in the cytosol. 3-cis-2-trans-enoyl-CoA isomerase (EC 5.3.3.8), encoded by WP_089716166.1 or WP_089716726.1.
- (S)-3-Hydroxyhexadecanoyl-CoA <=> H2O + Trans-Hexadec-2-enoyl-CoA in the cytosol. 3-hydroxyacyl-CoA dehydratase (3-hydroxyhexadecanoyl-CoA) (EC 4.2.1.74), encoded by WP_089716726.1.
- (S)-3-Hydroxybutanoyl-CoA <=> Crotonoyl-CoA + H2O in the cytosol. 3-hydroxyacyl-CoA dehydratase (3-hydroxybutanoyl-CoA) (EC 4.2.1.55), encoded by WP_089716726.1.
- (S)-3-Hydroxybutanoyl-CoA + NAD+ => Acetoacetyl-CoA + H+ + NADH in the cytosol. 3-hydroxyacyl-CoA dehydrogenase (acetoacetyl-CoA) (EC 1.1.1.35), encoded by WP_089716166.1.
- (S)-3-Hydroxytetradecanoyl-CoA + NAD+ => 3-Oxotetradecanoyl-CoA + H+ + NADH in the cytosol. 3-hydroxyacyl-CoA dehydrogenase (3-oxotetradecanoyl-CoA) (EC 1.1.1.35), encoded by WP_089716166.1.
- (S)-3-Hydroxydecanoyl-CoA <=> Trans-Dec-2-enoyl-CoA + H2O in the cytosol. 3-hydroxyacyl-CoA dehydratase (3-hydroxydecanoyl-CoA) (EC 4.2.1.74), encoded by WP_089716726.1.
- 3-Oxooctanoyl-CoA + H+ + NADH <=> (S)-3-Hydroxyoctanoyl-CoA + NAD+ in the cytosol. 3-hydroxyacyl-CoA dehydrogenase (3-oxooctanoyl-CoA) (EC 1.1.1.35), no gene assigned.
- (S)-3-Hydroxyoctanoyl-CoA + NAD+ => 3-Oxooctanoyl-CoA + H+ + NADH in the cytosol. 3-hydroxyacyl-CoA dehydrogenase (3-oxooctanoyl-CoA) (EC 1.1.1.35), encoded by WP_089716166.1.
- 3-Oxodecanoyl-CoA + H+ + NADH <=> (S)-3-Hydroxydecanoyl-CoA + NAD+ in the cytosol. 3-hydroxyacyl-CoA dehydrogenase (3-oxodecanoyl-CoA) (EC 1.1.1.35), no gene assigned.
- (S)-3-Hydroxydecanoyl-CoA + NAD+ => 3-Oxodecanoyl-CoA + H+ + NADH in the cytosol. 3-hydroxyacyl-CoA dehydrogenase (3-oxodecanoyl-CoA) (EC 1.1.1.35), encoded by WP_089716166.1.
- 3-Oxododecanoyl-CoA + H+ + NADH <=> (S)-3-Hydroxydodecanoyl-CoA + NAD+ in the cytosol. 3-hydroxyacyl-CoA dehydrogenase (3-oxododecanoyl-CoA) (EC 1.1.1.35), no gene assigned.
- (S)-3-Hydroxydodecanoyl-CoA + NAD+ => 3-Oxododecanoyl-CoA + H+ + NADH in the cytosol. 3-hydroxyacyl-CoA dehydrogenase (3-oxododecanoyl-CoA) (EC 1.1.1.35), encoded by WP_089716166.1.
- 3-Oxohexadecanoyl-CoA + H+ + NADH <=> (S)-3-Hydroxyhexadecanoyl-CoA + NAD+ in the cytosol. 3-hydroxyacyl-CoA dehydrogenase (3-oxohexadecanoyl-CoA) (EC 1.1.1.35), no gene assigned.
- (S)-3-Hydroxyhexadecanoyl-CoA + NAD+ => 3-Oxohexadecanoyl-CoA + H+ + NADH in the cytosol. 3-hydroxyacyl-CoA dehydrogenase (3-oxohexadecanoyl-CoA) (EC 1.1.1.35), encoded by WP_089716166.1.
- 3-Oxooctadecanoyl-CoA + H+ + NADH <=> (S)-3-Hydroxyoctadecanoyl-CoA + NAD+ in the cytosol. 3-hydroxyacyl-CoA dehydrogenase (3-oxooctadecanoyl-CoA), peroxisomal (EC 1.1.1.35), no gene assigned.
- (S)-3-Hydroxyoctadecanoyl-CoA + NAD+ => 3-Oxooctadecanoyl-CoA + H+ + NADH in the cytosol. 3-hydroxyacyl-CoA dehydrogenase (3-oxooctadecanoyl-CoA) (EC 1.1.1.35), encoded by WP_089716166.1.